(R)-pantothenate biosynthesis in Aquilegia coerulea

Class: Cofactor biosynthesis. Proteins placed by automatic annotation (unreviewed entries).

Sub-pathway: (R)-pantoate from 3-methyl-2-oxobutanoate
Step 1 of 2: 3-methyl-2-oxobutanoate hydroxymethyltransferase (EC 2.1.2.11). Genes: AQUCO_03800097v1 (A0A2G5CSJ7)
  (6R)-5,10-methylene-5,6,7,8-tetrahydrofolate + 3-methyl-2-oxobutanoate + H2O = 2-dehydropantoate + (6S)-5,6,7,8-tetrahydrofolate [RHEA:11824]

Sub-pathway: (R)-pantothenate from (R)-pantoate and beta-alanine
Step 1 of 1: pantoate--beta-alanine ligase (AMP-forming) (EC 6.3.2.1). Genes: AQUCO_03400242v1 (A0A2G5CY44)
  (R)-pantoate + beta-alanine + ATP = (R)-pantothenate + AMP + diphosphate + H(+) [RHEA:10912]
